Pathway: Cysteine and methionine metabolism - Malaciobacter halophilus
KEGG pathway ahs00270
Organism: Malaciobacter halophilus (Prokaryotes > Bacteria > Campylobacterota > Malaciobacter)
The steps and any description are KEGG's general ones. This genome's genes are matched to them by orthology.
Class: Metabolism > Amino acid metabolism

Cysteine and methionine are sulfur-containing amino acids. Cysteine is synthesized from serine through different pathways in different organism groups. In bacteria and plants, cysteine is converted from serine (via acetylserine) by transfer of hydrogen sulfide. In animals, methionine-derived homocysteine is used as sulfur source and its condensation product with serine (cystathionine) is converted to cysteine. Cysteine is metabolized to pyruvate in multiple routes. Methionine is an essential amino acid, which animals cannot synthesize. In bacteria and plants, methionine is synthesized from aspartate. S-Adenosylmethionine (SAM), synthesized from methionine and ATP, is a methyl group donor in many important transfer reactions including DNA methylation for regulation of gene expression. SAM may also be used to regenerate methionine in the methionine salvage pathway.

Methionine biosynthesis, aspartate => homoserine => methionine (module M00017, complete in this genome):
Step 1: L-Aspartate => 4-Phospho-L-aspartate. ATP + L-Aspartate <=> ADP + 4-Phospho-L-aspartate (R00480, EC 2.7.2.4). Catalysed by aspartate kinase: lysC (AHALO_1391), AHALO_1557.
Step 2: 4-Phospho-L-aspartate => L-Aspartate 4-semialdehyde. L-Aspartate 4-semialdehyde + Orthophosphate + NADP+ <=> 4-Phospho-L-aspartate + NADPH + H+ (R02291, EC 1.2.1.11). Catalysed by aspartate-semialdehyde dehydrogenase: asd (AHALO_1859).
Step 3: L-Aspartate 4-semialdehyde <=> L-Homoserine. L-Homoserine + NAD+ <=> L-Aspartate 4-semialdehyde + NADH + H+ (R01773, EC 1.1.1.3). Catalysed by homoserine dehydrogenase: hom (AHALO_0106). Alternatively: L-Homoserine + NADP+ <=> L-Aspartate 4-semialdehyde + NADPH + H+ (R01775, EC 1.1.1.3). Catalysed by homoserine dehydrogenase: hom.
Step 4: L-Homoserine <=> O-Succinyl-L-homoserine. Succinyl-CoA + L-Homoserine <=> CoA + O-Succinyl-L-homoserine (R01777, EC 2.3.1.46). Catalysed by homoserine O-acetyltransferase/O-succinyltransferase: metX (AHALO_1169).
Step 5: O-Succinyl-L-homoserine => L-Cystathionine. O-Succinyl-L-homoserine + L-Cysteine <=> L-Cystathionine + Succinate (R03260, EC 2.5.1.48). Catalysed by cystathionine gamma-synthase: AHALO_0730.
Step 6: From the product of step 3: L-Homoserine => O-Phospho-L-homoserine. ATP + L-Homoserine <=> ADP + O-Phospho-L-homoserine (R01771, EC 2.7.1.39). Catalysed by homoserine kinase: thrB (AHALO_0313).
Step 7: O-Phospho-L-homoserine => L-Cystathionine. Reaction R13363. No gene is listed for this step.
Step 8: L-Cystathionine => L-Homocysteine. L-Cystathionine + H2O <=> L-Homocysteine + Ammonia + Pyruvate (R01286, EC 4.4.1.13). Catalysed by cysteine-S-conjugate beta-lyase: metC (AHALO_0731); cysteine-S-conjugate beta-lyase: AHALO_2277.
Step 9: L-Homocysteine => L-Methionine. 5-Methyltetrahydrofolate + L-Homocysteine <=> Tetrahydrofolate + L-Methionine (R00946, EC 2.1.1.13). Catalysed by 5-methyltetrahydrofolate--homocysteine methyltransferase: metH (AHALO_0162). Alternatively: 5-Methyltetrahydropteroyltri-L-glutamate + L-Homocysteine <=> Tetrahydropteroyltri-L-glutamate + L-Methionine (R04405, EC 2.1.1.14). Catalysed by 5-methyltetrahydropteroyltriglutamate--homocysteine methyltransferase: metE (AHALO_1731).

Cysteine biosynthesis, serine => cysteine (module M00021, complete in this genome):
Step 1: L-Serine <=> O-Acetyl-L-serine. L-Serine + Acetyl-CoA <=> O-Acetyl-L-serine + CoA (R00586, EC 2.3.1.30). Catalysed by serine O-acetyltransferase: cysE (AHALO_1639).
Step 2: O-Acetyl-L-serine + Hydrogen sulfide => L-Cysteine. O-Acetyl-L-serine + Hydrogen sulfide <=> L-Cysteine + Acetate (R00897, EC 2.5.1.47). Catalysed by cysteine synthase: cysK (AHALO_2690).

Methionine degradation (module M00035, partly present):
Step 1: L-Methionine => S-Adenosyl-L-methionine. Orthophosphate + Diphosphate + S-Adenosyl-L-methionine <=> ATP + L-Methionine + H2O (R00177, EC 2.5.1.6). Catalysed by S-adenosylmethionine synthetase: metK1 (AHALO_0525), metK2 (AHALO_2343).
Step 2: S-Adenosyl-L-methionine => S-Adenosyl-L-homocysteine. S-Adenosyl-L-methionine + DNA cytosine <=> S-Adenosyl-L-homocysteine + 5-Methylcytosine in DNA (R04858, EC 2.1.1.37). Catalysed by DNA (cytosine-5)-methyltransferase 1: AHALO_1506.
Step 3: S-Adenosyl-L-homocysteine => L-Homocysteine. Reaction R00192. No gene is listed for this step.
Step 4: L-Serine + L-Homocysteine => L-Cystathionine. Reaction R01290. No gene is listed for this step.

Further reactions:
S-Adenosylmethioninamine => 5'-Methylthioadenosine. S-Adenosylmethioninamine + Putrescine <=> 5'-Methylthioadenosine + Spermidine (R01920, EC 2.5.1.16). Catalysed by spermidine synthase: speE (AHALO_0139).
5'-Methylthioadenosine => 5-Methylthio-D-ribose. 5'-Methylthioadenosine + H2O <=> Adenine + 5-Methylthio-D-ribose (R01401, EC 3.2.2.9). Catalysed by adenosylhomocysteine/aminodeoxyfutalosine nucleosidase: pfs (AHALO_1957).
5'-Methylthioadenosine => S-Methyl-5-thio-D-ribose 1-phosphate. 5'-Methylthioadenosine + Orthophosphate <=> Adenine + S-Methyl-5-thio-D-ribose 1-phosphate (R01402, EC 2.4.2.28). Catalysed by purine-nucleoside/S-methyl-5'-thioadenosine phosphorylase / adenosine deaminase: AHALO_1503.
S-Adenosyl-L-homocysteine => S-Ribosyl-L-homocysteine. S-Adenosyl-L-homocysteine + H2O <=> S-Ribosyl-L-homocysteine + Adenine (R00194, EC 3.2.2.9). Catalysed by adenosylhomocysteine/aminodeoxyfutalosine nucleosidase: pfs.
S-Ribosyl-L-homocysteine => L-Homocysteine. S-Ribosyl-L-homocysteine <=> (S)-4,5-Dihydroxypentane-2,3-dione + L-Homocysteine (R01291, EC 4.4.1.21). Catalysed by S-ribosylhomocysteine lyase: luxS (AHALO_0170).
Methanethiol => L-Methionine. O-Acetyl-L-homoserine + Methanethiol <=> L-Methionine + Acetate (R00651, EC 2.5.1.49). Catalysed by O-acetylhomoserine (thiol)-lyase: metY (AHALO_2688).
L-Homoserine => O-Acetyl-L-homoserine. Acetyl-CoA + L-Homoserine <=> CoA + O-Acetyl-L-homoserine (R01776, EC 2.3.1.31). Catalysed by homoserine O-acetyltransferase/O-succinyltransferase: metX.
O-Acetyl-L-homoserine => L-Homocysteine. O-Acetyl-L-homoserine + Hydrogen sulfide <=> L-Homocysteine + Acetate (R01287, EC 2.5.1.49). Catalysed by O-acetylhomoserine (thiol)-lyase: metY.
O-Acetyl-L-homoserine => L-Homocysteine. O-Acetyl-L-homoserine + Thiosulfate + Thioredoxin + H+ <=> L-Homocysteine + Sulfite + Thioredoxin disulfide + Acetate (R02026). Catalysed by cystathionine gamma-synthase: AHALO_0730; O-acetylhomoserine (thiol)-lyase: metY.
O-Acetyl-L-homoserine => L-Cystathionine. O-Acetyl-L-homoserine + L-Cysteine <=> L-Cystathionine + Acetate (R03217, EC 2.5.1.48). Catalysed by cystathionine gamma-synthase: AHALO_0730.
O-Succinyl-L-homoserine => 2-Oxobutanoate. O-Succinyl-L-homoserine + H2O <=> 2-Oxobutanoate + Succinate + Ammonia (R00999, EC 2.5.1.48). Catalysed by cystathionine gamma-synthase: AHALO_0730.
2-Oxobutanoate <=> (S)-2-Aminobutanoate. (S)-2-Aminobutanoate + 2-Oxoglutarate <=> 2-Oxobutanoate + L-Glutamate (R10991, EC 2.6.1.42). Catalysed by branched-chain amino acid aminotransferase: ilvE (AHALO_0160).
gamma-L-Glutamyl-L-2-aminobutyrate => Ophthalmate. ATP + gamma-L-Glutamyl-L-2-aminobutyrate + Glycine <=> ADP + Orthophosphate + Ophthalmate (R10994, EC 6.3.2.3). Catalysed by glutathione synthase: AHALO_1331.
O-Succinyl-L-homoserine => L-Homocysteine. O-Succinyl-L-homoserine + Hydrogen sulfide <=> L-Homocysteine + Succinate (R01288, EC 2.5.1.48). Catalysed by cystathionine gamma-synthase: AHALO_0730.
L-Cysteine <=> Pyruvate. L-Cysteine + H2O <=> Hydrogen sulfide + Pyruvate + Ammonia (R00782, EC 4.4.1.13). Catalysed by cysteine-S-conjugate beta-lyase: metC; cysteine-S-conjugate beta-lyase: AHALO_2277.
3-Sulfino-L-alanine => 3-Sulfinylpyruvate. 3-Sulfino-L-alanine + 2-Oxoglutarate <=> 3-Sulfinylpyruvate + L-Glutamate (R02619, EC 2.6.1.1). Catalysed by aspartate aminotransferase: aspB (AHALO_1726).
L-Cysteine <=> Mercaptopyruvate. L-Cysteine + 2-Oxoglutarate <=> Mercaptopyruvate + Glutamate (R00896, EC 2.6.1.1). Catalysed by aspartate aminotransferase: aspB.
L-Cysteate <=> 3-Sulfopyruvate. L-Cysteate + 2-Oxoglutarate <=> 3-Sulfopyruvate + L-Glutamate (R02433, EC 2.6.1.1). Catalysed by aspartate aminotransferase: aspB.
L-Cystine => Thiocysteine. L-Cystine + H2O <=> Pyruvate + Ammonia + Thiocysteine (R02408, EC 4.4.1.13). Catalysed by cysteine-S-conjugate beta-lyase: metC; cysteine-S-conjugate beta-lyase: AHALO_2277.
3-Phosphonooxypyruvate <=> 3-Phospho-D-glycerate. 3-Phospho-D-glycerate + NAD+ <=> 3-Phosphonooxypyruvate + NADH + H+ (R01513, EC 1.1.1.95). Catalysed by D-3-phosphoglycerate dehydrogenase / 2-oxoglutarate reductase: serA (AHALO_0320).
O-Phospho-L-serine => L-Cysteine. O-Phospho-L-serine + Hydrogen sulfide <=> L-Cysteine + Orthophosphate (R07274, EC 2.5.1.47). Catalysed by cysteine synthase: cysK.
(2R)-3-Sulfolactate <=> 3-Sulfopyruvate. (2R)-3-Sulfolactate + NAD+ <=> 3-Sulfopyruvate + NADH + H+ (R07136, EC 1.1.1.37). Catalysed by malate dehydrogenase: mdh (AHALO_1738).

Modules complete in this genome:
Cysteine biosynthesis, serine => cysteine (M00021)
Methionine biosynthesis, aspartate => homoserine => methionine (M00017)
